A KEGG organism pathway
Organism: Mustela putorius furo (domestic ferret) (Eukaryotes > Animals > Mammals > Carnivora)
Projected from a reference pathway through KEGG orthologs, so not all of it need apply to this organism.

Reactions
  Succinate + Quinone => Fumarate + Hydroquinone. Quinone + Succinate <=> Hydroquinone + Fumarate (R02164, EC 1.3.5.1). Catalysed by succinate dehydrogenase (ubiquinone) flavoprotein subunit: SDHA (101678731); succinate dehydrogenase (ubiquinone) iron-sulfur subunit: SDHB (101692858); succinate dehydrogenase (ubiquinone) cytochrome b560 subunit: SDHC (101680264), 101685355; succinate dehydrogenase (ubiquinone) membrane anchor subunit: SDHD (101694292).
  Ubiquinone + NADH + H+ => Ubiquinol + NAD+. Ubiquinone + NADH + H+ + 4 H+ <=> Ubiquinol + NAD+ + 4 H+ (R11945, EC 7.1.1.2). Catalysed by NADH dehydrogenase (ubiquinone) Fe-S protein 1: NDUFS1 (101693700); NADH dehydrogenase (ubiquinone) Fe-S protein 2: NDUFS2 (101688652); NADH dehydrogenase (ubiquinone) Fe-S protein 3: NDUFS3 (101686313); NADH dehydrogenase (ubiquinone) Fe-S protein 7: NDUFS7 (101674706); NADH dehydrogenase (ubiquinone) Fe-S protein 8: NDUFS8 (101679983); NADH dehydrogenase (ubiquinone) flavoprotein 1: NDUFV1 (101677220); NADH dehydrogenase (ubiquinone) flavoprotein 2: NDUFV2 (101694351).
  Ubiquinone + Succinate <=> Ubiquinol + Fumarate (R13223, EC 1.3.5.1). Catalysed by succinate dehydrogenase (ubiquinone) flavoprotein subunit: SDHA; succinate dehydrogenase (ubiquinone) iron-sulfur subunit: SDHB.

Other genes on the map
  101669993: cytochrome c oxidase assembly protein subunit 17 [K02260]
  ATP5F1B (101670112): ATP synthase subunit beta, mitochondrial [K02133; EC 7.1.2.2]
  101670731: cytochrome c oxidase subunit 6B2 [K02267]
  COXFA4 (101671166): cytochrome c oxidase subunit NDUFA4 [K03948]
  101671885: NADH dehydrogenase [ubiquinone] 1 alpha subcomplex subunit 3-like [K03947]
  101672021: cytochrome c oxidase subunit 7B, mitochondrial [K02271]
  101672152: cytochrome b-c1 complex subunit 2, mitochondrial [K00415]
  101672166: protoheme IX farnesyltransferase, mitochondrial isoform X1 [K02257; EC 2.5.1.141]
  COX7A2L (101672219): cytochrome c oxidase subunit 7A-related protein, mitochondrial [K02270]
  ATP5MC1 (101672934): ATP synthase F(0) complex subunit C1, mitochondrial isoform X1 [K02128]
  NDUFA6 (101673253): NADH dehydrogenase [ubiquinone] 1 alpha subcomplex subunit 6 [K03950]
  ATP5F1A (101673376): ATP synthase subunit alpha, mitochondrial [K02132]
  ATP5MC2 (101673943): LOW QUALITY PROTEIN: ATP synthase F(0) complex subunit C2, mitochondrial [K02128]
  NDUFA12 (101674482): NADH dehydrogenase [ubiquinone] 1 alpha subcomplex subunit 12 [K11352]
  101674608: cytochrome c1, heme protein, mitochondrial [K00413]
  NDUFB2 (101674641): NADH dehydrogenase [ubiquinone] 1 beta subcomplex subunit 2, mitochondrial isoform X2 [K03958]
  ATP6V0E2 (101674759): V-type proton ATPase subunit e 2 [K02153]
  NDUFS4 (101674933): NADH dehydrogenase [ubiquinone] iron-sulfur protein 4, mitochondrial [K03937]
  NDUFA8 (101675000): NADH dehydrogenase [ubiquinone] 1 alpha subcomplex subunit 8 [K03952]
  NDUFB8 (101675804): NADH dehydrogenase [ubiquinone] 1 beta subcomplex subunit 8, mitochondrial [K03964]
  NDUFB7 (101675882): NADH dehydrogenase [ubiquinone] 1 beta subcomplex subunit 7 [K03963]
  101676075: cytochrome c oxidase subunit 4 isoform 2, mitochondrial isoform X1 [K02263]
  ATP5F1D (101677101): ATP synthase subunit delta, mitochondrial [K02134]
  ATP5PO (101677485): ATP synthase subunit O, mitochondrial [K02137]
  101677535: cytochrome b-c1 complex subunit 9 isoform X1 [K00419]
  ATP5MG (101677563): ATP synthase subunit g, mitochondrial [K02140]
  NDUFA3 (101678258): NADH dehydrogenase [ubiquinone] 1 alpha subcomplex subunit 3 [K03947]
  NDUFC2 (101678403): NADH dehydrogenase [ubiquinone] 1 subunit C2 [K03968]
  COXFA4L2 (101678946): NADH dehydrogenase [ubiquinone] 1 alpha subcomplex subunit 4-like 2 [K03948]
  ATP5PF (101678985): ATP synthase-coupling factor 6, mitochondrial [K02131]
  101679257: cytochrome c oxidase subunit 6A1, mitochondrial [K02266]
  NDUFA13 (101679389): LOW QUALITY PROTEIN: NADH dehydrogenase [ubiquinone] 1 alpha subcomplex subunit 13 [K11353]
  NDUFAB1 (101679477): acyl carrier protein, mitochondrial [K03955]
  ATP6V0D1 (101679622): V-type proton ATPase subunit d 1 [K02146]
  101679783: cytochrome c oxidase subunit 5A, mitochondrial [K02264]
  NDUFV3 (101679801): NADH dehydrogenase [ubiquinone] flavoprotein 3, mitochondrial [K03944]
  101680018: cytochrome b-c1 complex subunit 7 [K00417]
  101680163: cytochrome c oxidase subunit 4 isoform 1, mitochondrial [K02263]
  NDUFA9 (101680168): NADH dehydrogenase [ubiquinone] 1 alpha subcomplex subunit 9, mitochondrial [K03953]
  ATP6V1B1 (101680216): V-type proton ATPase subunit B, kidney isoform [K02147]
  TCIRG1 (101680291): V-type proton ATPase 116 kDa subunit a isoform 3 [K02154]
  ATP6V1E2 (101680354): V-type proton ATPase subunit E 2 [K02150]
  ATP6V1G3 (101680374): V-type proton ATPase subunit G 3 isoform X2 [K02152]
  NDUFA2 (101681305): NADH dehydrogenase [ubiquinone] 1 alpha subcomplex subunit 2 [K03946]
  NDUFB10 (101681324): NADH dehydrogenase [ubiquinone] 1 beta subcomplex subunit 10 [K03966]
  ATP6V0D2 (101681578): V-type proton ATPase subunit d 2 [K02146]
  101681748: cytochrome b-c1 complex subunit 6, mitochondrial isoform X1 [K00416]
  ATP6V1C1 (101681880): V-type proton ATPase subunit C 1 isoform X2 [K02148]
  101682163: acyl carrier protein, mitochondrial [K03955]
  NDUFB9 (101682240): NADH dehydrogenase [ubiquinone] 1 beta subcomplex subunit 9 isoform X1 [K03965]
  101682432: cytochrome c oxidase subunit 7A1, mitochondrial [K02270]
  101682452: cytochrome c oxidase assembly protein subunit 11 [K02258]
  NDUFB11 (101682983): NADH dehydrogenase [ubiquinone] 1 beta subcomplex subunit 11, mitochondrial [K11351]
  NDUFA1 (101683103): NADH dehydrogenase [ubiquinone] 1 alpha subcomplex subunit 1 [K03945]
  101683221: cytochrome b-c1 complex subunit 8 [K00418]
  COX15 (101683349): cytochrome c oxidase assembly protein COX15 homolog isoform X1 [K02259; EC 1.17.99.9]
  ATP5PB (101683533): ATP synthase F(0) complex subunit B1, mitochondrial [K02127]
  NDUFB3 (101683892): NADH dehydrogenase [ubiquinone] 1 beta subcomplex subunit 3 [K03959]
  ATP6V1G1 (101684114): V-type proton ATPase subunit G 1 [K02152]
  ATP6V0A2 (101684126): V-type proton ATPase 116 kDa subunit a isoform 2 isoform X1 [K02154]
  ATP6V1E1 (101684224): V-type proton ATPase subunit E 1 [K02150]
  101684324: cytochrome c oxidase subunit 5B, mitochondrial [K02265]
  NDUFS5 (101684469): NADH dehydrogenase [ubiquinone] iron-sulfur protein 5 [K03938]
  NDUFA11 (101684673): NADH dehydrogenase [ubiquinone] 1 alpha subcomplex subunit 11 [K03956]
  ATP6V0A4 (101685334): V-type proton ATPase 116 kDa subunit a isoform 4 [K02154]
  ATP6V1C2 (101685576): V-type proton ATPase subunit C 2 isoform X1 [K02148]
  ATP6V1B2 (101685732): V-type proton ATPase subunit B, brain isoform [K02147]
  101685926: LOW QUALITY PROTEIN: cytochrome b-c1 complex subunit 2, mitochondrial-like [K00415]
  ATP6V1H (101686046): V-type proton ATPase subunit H isoform X1 [K02144]
  NDUFA7 (101686920): NADH dehydrogenase [ubiquinone] 1 alpha subcomplex subunit 7 [K03951]
  ATP6V0B (101687174): V-type proton ATPase 21 kDa proteolipid subunit isoform X1 [K03661]
  NDUFB5 (101687434): NADH dehydrogenase [ubiquinone] 1 beta subcomplex subunit 5, mitochondrial [K03961]
  ATP6V0C (101687498): V-type proton ATPase 16 kDa proteolipid subunit [K02155]
  ATP6V1G2 (101687910): V-type proton ATPase subunit G 2 isoform X1 [K02152]
  NDUFA5 (101688416): NADH dehydrogenase [ubiquinone] 1 alpha subcomplex subunit 5 [K03949]
  NDUFB6 (101688606): NADH dehydrogenase [ubiquinone] 1 beta subcomplex subunit 6 [K03962]
  NDUFS6 (101688718): NADH dehydrogenase [ubiquinone] iron-sulfur protein 6, mitochondrial [K03939]
  ATP6V0A1 (101689588): V-type proton ATPase 116 kDa subunit a isoform 1 isoform X2 [K02154]
  101689659: cytochrome c oxidase subunit 6B1 [K02267]
  ATP5F1C (101689814): ATP synthase subunit gamma, mitochondrial isoform X1 [K02136]
  ATP4B (101689957): potassium-transporting ATPase subunit beta isoform X2 [K01543; EC 7.2.2.19]
  ATP5MC3 (101690076): ATP synthase F(0) complex subunit C3, mitochondrial [K02128]
  101690488: cytochrome c [K08738]
  101690736: cytochrome b-c1 complex subunit 10 [K00420]
  NDUFC1 (101691647): NADH dehydrogenase [ubiquinone] 1 subunit C1, mitochondrial [K03967]
  NDUFB4 (101691663): NADH dehydrogenase [ubiquinone] 1 beta subcomplex subunit 4 [K03960]
  101691909: cytochrome c oxidase subunit 7B2, mitochondrial [K02271]
  PPA1 (101691925): inorganic pyrophosphatase [K01507; EC 3.6.1.1]
  ATP6V1D (101692279): V-type proton ATPase subunit D [K02149]
  101692362: NADH dehydrogenase [ubiquinone] iron-sulfur protein 6, mitochondrial-like [K03939]
  ATP6V0E1 (101692369): V-type proton ATPase subunit e 1 [K02153]
  ATP6V1F (101692655): V-type proton ATPase subunit F [K02151]
  ATP12A (101692909): potassium-transporting ATPase alpha chain 2 [K01544; EC 7.2.2.19]
  ATP6AP1 (101692925): V-type proton ATPase subunit S1 [K03662]
  101693169: cytochrome c oxidase subunit 6C [K02268]
  ATP5PD (101693434): ATP synthase subunit d, mitochondrial [K02138]
  NDUFA10 (101693615): NADH dehydrogenase [ubiquinone] 1 alpha subcomplex subunit 10, mitochondrial [K03954]
  101693652: cytochrome c oxidase subunit 7A2, mitochondrial [K02270]
  ATP6V1A (101693688): V-type proton ATPase catalytic subunit A [K02145; EC 7.1.2.2]
  PPA2 (101694004): inorganic pyrophosphatase 2, mitochondrial [K01507; EC 3.6.1.1]
  101694055: cytochrome b-c1 complex subunit 1, mitochondrial [K00414]
  NDUFB1 (101694062): NADH dehydrogenase [ubiquinone] 1 beta subcomplex subunit 1 [K03957]
  LHPP (101694300): phospholysine phosphohistidine inorganic pyrophosphate phosphatase isoform X1 [K11725; EC 3.6.1.1, 3.1.3.-]
  ATP4A (106003277): potassium-transporting ATPase alpha chain 1 [K01542; EC 7.2.2.19]
  106003371: cytochrome c [K08738]
  ATP5MF (106003393): ATP synthase subunit f, mitochondrial [K02130]
  106003852: cytochrome c oxidase subunit 6A2, mitochondrial [K02266]
  106005210: LOW QUALITY PROTEIN: uncharacterized protein LOC106005210 [K02128]
  106006495: LOW QUALITY PROTEIN: ATP synthase F(0) complex subunit C2, mitochondrial-like [K02128]

Compounds on the reference map, across all species
H2O; ATP; NAD+; NADH; Oxygen; ADP; Orthophosphate; Diphosphate; Succinate; H+; Fumarate; Triphosphate

This pathway is Oxidative phosphorylation - Mustela putorius furo (domestic ferret).
KEGG pathway mpuf00190
Class: Metabolism > Energy metabolism

Modules complete in this genome
  NADH dehydrogenase (ubiquinone) Fe-S protein/flavoprotein complex, mitochondria (M00143)
  NADH dehydrogenase (ubiquinone) 1 alpha subcomplex (M00146)
  NADH dehydrogenase (ubiquinone) 1 beta subcomplex (M00147)
  Succinate dehydrogenase (ubiquinone) (M00148)
  V-type ATPase, eukaryotes (M00160)
